Pathway: Ubiquinone and other terpenoid-quinone biosynthesis - Haliovirga abyssi
KEGG pathway haby00130
Organism: Haliovirga abyssi (Prokaryotes > Bacteria > Fusobacteriota > Haliovirga)
Derived from the reference map by orthology, which does not show that the pathway is active here.
Class: Metabolism > Metabolism of cofactors and vitamins

Ubiquinone (UQ), also called coenzyme Q, and plastoquinone (PQ) are electron carriers in oxidative phosphorylation and photosynthesis, respectively. The quinoid nucleus of ubiquinone is derived from the shikimate pathway; 4-hydroxybenzoate is directly formed from chorismate in bacteria, while it can be formed from either chorismate or tyrosine in yeast. The following biosynthesis of terpenoid moiety involves reactions of prenylation, decarboxylation, and three hydroxylations alternating with three methylations. The order of these reactions are somewhat different between bacteria and yeast. Phylloquinone (vitamin K1), menaquinone (vitamin K2), and tocopherol (vitamin E) are fat-soluble vitamins. Phylloquinone is a compound present in all photosynthetic plants serving as a cofactor for photosystem I-mediated electron transport. Menaquinone is an obligatory component of the electron-transfer pathway in bacteria.

Reactions:
  Phylloquinone => Phylloquinol. Phylloquinone + NADH + H+ <=> Phylloquinol + NAD+ (R03816, EC 1.6.5.2). Catalysed by NAD(P)H dehydrogenase (quinone): HLVA_09970.
  Menaquinone => Menaquinol. Menaquinone + H+ + NADH <=> Menaquinol + NAD+ (R02964, EC 1.6.5.2). Catalysed by NAD(P)H dehydrogenase (quinone): HLVA_09970.
